A KEGG organism pathway
Organism: Leminorella grimontii (Prokaryotes > Bacteria > Enterobacteria > Leminorella)
Projected from a reference pathway through KEGG orthologs, so not all of it need apply to this organism.
Only part of this genome's gene assignments is listed here.

## Reaction sequence 1 (genes listed for only part of it)
Step 1: Phosphoenolpyruvate + D-Erythrose 4-phosphate => 2-Dehydro-3-deoxy-D-arabino-heptonate 7-phosphate. Reaction R01826.
Step 2: 2-Dehydro-3-deoxy-D-arabino-heptonate 7-phosphate => 3-Dehydroquinate. 2-Dehydro-3-deoxy-D-arabino-heptonate 7-phosphate <=> 3-Dehydroquinate + Orthophosphate (R03083, EC 4.2.3.4). Catalysed by 3-dehydroquinate synthase: aroB (V8L73_01860).
Step 3: 3-Dehydroquinate <=> 3-Dehydroshikimate. 3-Dehydroquinate <=> 3-Dehydroshikimate + H2O (R03084, EC 4.2.1.10). Catalysed by 3-dehydroquinate dehydratase II: aroQ (V8L73_15455).
Step 4: 3-Dehydroshikimate <=> Shikimate. Shikimate + NADP+ <=> 3-Dehydroshikimate + NADPH + H+ (R02413, EC 1.1.1.25). Catalysed by shikimate dehydrogenase: aroE (V8L73_02310).
Step 5: Shikimate => Shikimate 3-phosphate. ATP + Shikimate <=> ADP + Shikimate 3-phosphate (R02412, EC 2.7.1.71). Catalysed by shikimate kinase: aroK (V8L73_01855).
Step 6: Shikimate 3-phosphate <=> 5-O-(1-Carboxyvinyl)-3-phosphoshikimate. Phosphoenolpyruvate + Shikimate 3-phosphate <=> Orthophosphate + 5-O-(1-Carboxyvinyl)-3-phosphoshikimate (R03460, EC 2.5.1.19). Catalysed by 3-phosphoshikimate 1-carboxyvinyltransferase: aroA (V8L73_07680).
Step 7: 5-O-(1-Carboxyvinyl)-3-phosphoshikimate => Chorismate. 5-O-(1-Carboxyvinyl)-3-phosphoshikimate <=> Chorismate + Orthophosphate (R01714, EC 4.2.3.5). Catalysed by chorismate synthase: aroC (V8L73_06300).

## Reaction sequence 2 (genes listed for only part of it)
Step 1: Chorismate <=> Prephenate (R01715, EC 5.4.99.5). Catalysed by chorismate mutase / prephenate dehydratase: pheA (V8L73_04965); chorismate mutase / prephenate dehydrogenase: tyrA (V8L73_04810).
Step 2: Prephenate => Phenylpyruvate. Prephenate <=> Phenylpyruvate + H2O + CO2 (R01373, EC 4.2.1.51). Catalysed by chorismate mutase / prephenate dehydratase: pheA.
Step 3: Phenylpyruvate <=> L-Phenylalanine. Reaction R00694.

## Further reactions
  Indoleglycerol phosphate <=> L-Tryptophan. L-Serine + Indoleglycerol phosphate <=> L-Tryptophan + D-Glyceraldehyde 3-phosphate + H2O (R02722, EC 4.2.1.20). Catalysed by tryptophan synthase alpha chain: trpA (V8L73_08995).
  Prephenate <=> 3-(4-Hydroxyphenyl)pyruvate. Prephenate + NAD+ <=> 3-(4-Hydroxyphenyl)pyruvate + CO2 + NADH + H+ (R01728, EC 1.3.1.12). Catalysed by chorismate mutase / prephenate dehydrogenase: tyrA.
  L-Arogenate => L-Phenylalanine. L-Arogenate <=> L-Phenylalanine + H2O + CO2 (R00691, EC 4.2.1.51). Catalysed by chorismate mutase / prephenate dehydratase: pheA.
  Indoleglycerol phosphate <=> Indole. Indoleglycerol phosphate <=> Indole + D-Glyceraldehyde 3-phosphate (R02340, EC 4.2.1.20). Catalysed by tryptophan synthase alpha chain: trpA.
  Indole => L-Tryptophan. L-Serine + Indole <=> L-Tryptophan + H2O (R00674, EC 4.2.1.20). Catalysed by tryptophan synthase alpha chain: trpA.

The pathway described above: Phenylalanine, tyrosine and tryptophan biosynthesis - Leminorella grimontii
KEGG pathway lgb00400
Class: Metabolism > Amino acid metabolism

## Modules complete in this genome
  Shikimate pathway, phosphoenolpyruvate + erythrose-4P => chorismate (M00022)
  Phenylalanine biosynthesis, chorismate => phenylpyruvate => phenylalanine (M00024)
  Tyrosine biosynthesis, chorismate => HPP => tyrosine (M00025)
